L-phenylalanine degradation in Drosophila melanogaster

Class: Amino-acid degradation. Proteins placed by automatic annotation (unreviewed entries).

Sub-pathway: acetoacetate and fumarate from L-phenylalanine
Step 1 of 6: phenylalanine 4-monooxygenase (EC 1.14.16.1). Genes: Henna (B0LQU2), Hn (C0IN41), Hn (CG7399, M9PBV1)
  (6R)-L-erythro-5,6,7,8-tetrahydrobiopterin + L-phenylalanine + O2 = (4aS,6R)-4a-hydroxy-L-erythro-5,6,7,8-tetrahydrobiopterin + L-tyrosine [RHEA:20273]
Step 2 of 6: tyrosine transaminase (EC 2.6.1.5); aromatic-amino-acid transaminase (EC 2.6.1.57). Genes: Tat (CG1461, Q9VY42)
  L-tyrosine + 2-oxoglutarate = 3-(4-hydroxyphenyl)pyruvate + L-glutamate [RHEA:15093]
Step 6 of 6: fumarylacetoacetase (EC 3.7.1.2). Genes: Faa (CG14993, Q9VZI8)
  4-fumarylacetoacetate + H2O = acetoacetate + fumarate + H(+) [RHEA:10244]

Not placed at a step:
Other members. Genes: CG1461 (Q7K186), Faa (Q7K1D5)
